Glycogen biosynthesis in Coprococcus hominis (ex Arizal et al. 2022)

Class: Glycan biosynthesis. Proteins placed by automatic annotation (unreviewed entries).

Member: glucose-1-phosphate adenylyltransferase (EC 2.7.7.27). Genes: glgC (H9Q76_04395, A0A7G9FPP7)
  alpha-D-glucose 1-phosphate + ATP + H(+) = ADP-alpha-D-glucose + diphosphate [RHEA:12120]
Member: starch synthase (EC 2.4.1.21). Genes: glgA (H9Q76_08880, A0A7G9FJX9)
  [(1->4)-alpha-D-glucosyl](n) + ADP-alpha-D-glucose = [(1->4)-alpha-D-glucosyl](n+1) + ADP + H(+) [RHEA:18189]
Other members. Genes: glgB (H9Q76_11565, A0A7G9FLB1), glgB (H9Q76_05625, A0A7G9FQC1)
